A KEGG organism pathway
Organism: Candidatus Planktophila versatilis (Prokaryotes > Bacteria > Actinomycetota > Planktophila)
Derived from the reference map by orthology, which does not show that the pathway is active here.

## Reaction sequence 1
(1) Pantothenate => D-4'-Phosphopantothenate. ATP + Pantothenate <=> ADP + D-4'-Phosphopantothenate (R03018, EC 2.7.1.33). Catalysed by type III pantothenate kinase: A1sIA79_05995.
(2) D-4'-Phosphopantothenate => (R)-4'-Phosphopantothenoyl-L-cysteine. CTP + D-4'-Phosphopantothenate + L-Cysteine <=> CMP + Diphosphate + (R)-4'-Phosphopantothenoyl-L-cysteine (R04231, EC 6.3.2.5). Catalysed by phosphopantothenoylcysteine decarboxylase / phosphopantothenate---cysteine ligase: A1sIA79_03350.
(3) (R)-4'-Phosphopantothenoyl-L-cysteine => Pantetheine 4'-phosphate. (R)-4'-Phosphopantothenoyl-L-cysteine <=> Pantetheine 4'-phosphate + CO2 (R03269, EC 4.1.1.36). Catalysed by phosphopantothenoylcysteine decarboxylase / phosphopantothenate---cysteine ligase: A1sIA79_03350.
(4) Pantetheine 4'-phosphate <=> Dephospho-CoA. ATP + Pantetheine 4'-phosphate <=> Diphosphate + Dephospho-CoA (R03035, EC 2.7.7.3). Catalysed by pantetheine-phosphate adenylyltransferase: A1sIA79_04105.
(5) Dephospho-CoA => CoA. ATP + Dephospho-CoA <=> ADP + CoA (R00130, EC 2.7.1.24). Catalysed by dephospho-CoA kinase: A1sIA79_02840.

## Reaction sequence 2 (genes listed for only part of it)
(1) L-Valine <=> 3-Methyl-2-oxobutanoic acid. L-Valine + 2-Oxoglutarate <=> 3-Methyl-2-oxobutanoic acid + L-Glutamate (R01214, EC 2.6.1.42). Catalysed by branched-chain amino acid aminotransferase: A1sIA79_04410.
(2) 3-Methyl-2-oxobutanoic acid => 2-Dehydropantoate. 5,10-Methylenetetrahydrofolate + 3-Methyl-2-oxobutanoic acid + H2O <=> Tetrahydrofolate + 2-Dehydropantoate (R01226, EC 2.1.2.11). Catalysed by 3-methyl-2-oxobutanoate hydroxymethyltransferase: A1sIA79_01490.
(3) 2-Dehydropantoate <=> (R)-Pantoate. Reaction R02472. No gene is listed for this step.
(4) New starting compound: L-Aspartate => beta-Alanine. Reaction R00489. No gene is listed for this step.
(5) (R)-Pantoate + beta-Alanine => Pantothenate. ATP + (R)-Pantoate + beta-Alanine <=> AMP + Diphosphate + Pantothenate (R02473, EC 6.3.2.1). Catalysed by pantoate--beta-alanine ligase: A1sIA79_06010.

## Further reactions
  3-Aminopropanal => beta-Alanine. 3-Aminopropanal + NAD+ + H2O <=> beta-Alanine + NADH + H+ (R00904, EC 1.2.1.3). Catalysed by aldehyde dehydrogenase (NAD+): A1sIA79_05095.
  CoA + Apo-[acyl-carrier protein] => Acyl-carrier protein + Adenosine 3',5'-bisphosphate. CoA + Apo-[acyl-carrier protein] <=> Adenosine 3',5'-bisphosphate + Acyl-carrier protein (R01625, EC 2.7.8.7). Catalysed by holo-[acyl-carrier protein] synthase: A1sIA79_05420.
  Pyruvate => (S)-2-Acetolactate. (S)-2-Acetolactate + CO2 <=> 2 Pyruvate (R00226, EC 2.2.1.6). Catalysed by acetolactate synthase I/II/III large subunit: A1sIA79_04435; acetolactate synthase I/III small subunit: A1sIA79_04430.
  (S)-2-Acetolactate => (R)-2,3-Dihydroxy-3-methylbutanoate. (R)-2,3-Dihydroxy-3-methylbutanoate + NADP+ <=> (S)-2-Acetolactate + NADPH + H+ (R04439, EC 1.1.1.86). Catalysed by ketol-acid reductoisomerase: A1sIA79_04425.
  (R)-2,3-Dihydroxy-3-methylbutanoate => 3-Methyl-2-oxobutanoic acid. (R)-2,3-Dihydroxy-3-methylbutanoate <=> 3-Methyl-2-oxobutanoic acid + H2O (R04441, EC 4.2.1.9). Catalysed by dihydroxy-acid dehydratase: A1sIA79_04440.
  Pantetheine => Pantetheine 4'-phosphate. ATP + Pantetheine <=> ADP + Pantetheine 4'-phosphate (R02971, EC 2.7.1.33). Catalysed by type III pantothenate kinase: A1sIA79_05995.
  N-((R)-Pantothenoyl)-L-cysteine => (R)-4'-Phosphopantothenoyl-L-cysteine. ATP + N-((R)-Pantothenoyl)-L-cysteine <=> ADP + (R)-4'-Phosphopantothenoyl-L-cysteine (R04391, EC 2.7.1.33). Catalysed by type III pantothenate kinase: A1sIA79_05995.

This pathway is Pantothenate and CoA biosynthesis - Candidatus Planktophila versatilis.
KEGG pathway pvs00770
Class: Metabolism > Metabolism of cofactors and vitamins

## Modules complete in this genome
  Valine/isoleucine biosynthesis, pyruvate => valine / 2-oxobutanoate => isoleucine (M00019)
  Coenzyme A biosynthesis, pantothenate => CoA (M00120)
